# Lipid metabolism > fatty acid biosynthesis > acetyl-CoA carboxylation > polymeric acetyl-CoA carboxylase complex > BC-BCCP-BADC subcomplex > biotin carboxyl carrier subunit (BCCP)

Organism: Pisum sativum
Source: MapMan bin assignment (PLAZA 5.0)

Genes assigned to this bin (3):
- Psat0s846g0040
- Psat1g067360
- Psat3g102480

Identifier: 5.1.3.2.3.2
Parent bin: Lipid metabolism > fatty acid biosynthesis > acetyl-CoA carboxylation > polymeric acetyl-CoA carboxylase complex > BC-BCCP-BADC subcomplex
